L-lysine biosynthesis via DAP pathway in Bradyrhizobium lablabi

Class: Amino-acid biosynthesis. Proteins placed by automatic annotation (unreviewed entries).

Sub-pathway: (S)-tetrahydrodipicolinate from L-aspartate
Step 1 of 4: aspartate kinase (EC 2.7.2.4). Genes: CQ14_27275 (A0A0R3MJK4), CQ14_29300 (A0A0R3NCK0), SAMN05444159_3561 (A0A1M6TE96), SAMN05444159_5368 (A0A1M6YWK8)
  L-aspartate + ATP = 4-phospho-L-aspartate + ADP [RHEA:23776]
Step 2 of 4: aspartate-semialdehyde dehydrogenase (EC 1.2.1.11). Genes: asd (CQ14_24880, A0A0R3MD22), asd (CQ14_34895, A0A0R3MKN9), asd (SAMN05444159_4049, A0A1M6UVQ4), asd (SAMN05444159_7475, A0A1M7FDZ3)
  L-aspartate 4-semialdehyde + phosphate + NADP(+) = 4-phospho-L-aspartate + NADPH + H(+) [RHEA:24284]
Step 3 of 4: 4-hydroxy-tetrahydrodipicolinate synthase (EC 4.3.3.7). Genes: dapA (CQ14_23005, A0A0R3MUV0), dapA (CQ14_05580, A0A0R3MYC7), dapA (CQ14_30220, A0A0R3N3E4), dapA (SAMN05444159_2625, A0A1M6QBT5), dapA (SAMN05444159_6836, A0A1M7DJ51), dapA (SAMN05444159_7085, A0A1M7E9K9)
  L-aspartate 4-semialdehyde + pyruvate = (2S,4S)-4-hydroxy-2,3,4,5-tetrahydrodipicolinate + H2O + H(+) [RHEA:34171]
Step 4 of 4: 4-hydroxy-tetrahydrodipicolinate reductase (EC 1.17.1.8). Genes: dapB (CQ14_12570, A0A0R3MJ43)
  (S)-2,3,4,5-tetrahydrodipicolinate + NAD(+) + H2O = (2S,4S)-4-hydroxy-2,3,4,5-tetrahydrodipicolinate + NADH + H(+) [RHEA:35323]
  (S)-2,3,4,5-tetrahydrodipicolinate + NADP(+) + H2O = (2S,4S)-4-hydroxy-2,3,4,5-tetrahydrodipicolinate + NADPH + H(+) [RHEA:35331]
Step 4 of 4: 4-hydroxy-tetrahydrodipicolinate reductase (EC 1.17.1.8). Genes: dapB (CQ14_24955, A0A0R3MDC6), dapB (SAMN05444159_3848, A0A1M6UAI7)
  (S)-2,3,4,5-tetrahydrodipicolinate + NADP(+) + H2O = (2S,4S)-4-hydroxy-2,3,4,5-tetrahydrodipicolinate + NADPH + H(+) [RHEA:35331]
  (S)-2,3,4,5-tetrahydrodipicolinate + NAD(+) + H2O = (2S,4S)-4-hydroxy-2,3,4,5-tetrahydrodipicolinate + NADH + H(+) [RHEA:35323]

Sub-pathway: LL-2,6-diaminopimelate from (S)-tetrahydrodipicolinate (succinylase route)
Step 1 of 3: 2,3,4,5-tetrahydropyridine-2,6-dicarboxylate N-succinyltransferase (EC 2.3.1.117). Genes: dapD (CQ14_26750, A0A0R3N1T5), dapD (SAMN05444159_3241, A0A1M6SDT3)
  (S)-2,3,4,5-tetrahydrodipicolinate + succinyl-CoA + H2O = (S)-2-succinylamino-6-oxoheptanedioate + CoA [RHEA:17325]
Step 3 of 3: succinyl-diaminopimelate desuccinylase (EC 3.5.1.18). Genes: dapE (CQ14_26760, A0A0R3N7Z2), dapE (SAMN05444159_3245, A0A1M6SEL0)
  N-succinyl-(2S,6S)-2,6-diaminopimelate + H2O = (2S,6S)-2,6-diaminopimelate + succinate [RHEA:22608]

Sub-pathway: DL-2,6-diaminopimelate from LL-2,6-diaminopimelate
Step 1 of 1: diaminopimelate epimerase (EC 5.1.1.7). Genes: dapF (CQ14_34775, A0A0R3MEJ3), dapF (SAMN05444159_4073, A0A1M6UY73)
  (2S,6S)-2,6-diaminopimelate = meso-2,6-diaminopimelate [RHEA:15393]

Sub-pathway: L-lysine from DL-2,6-diaminopimelate
Step 1 of 1: diaminopimelate decarboxylase (EC 4.1.1.20). Genes: lysA (CQ14_15185, A0A0R3MVD7), lysA (SAMN05444159_4948, A0A1M6XRE8)
  meso-2,6-diaminopimelate + H(+) = L-lysine + CO2 [RHEA:15101]
